A KEGG organism pathway
Organism: Gluconobacter thailandicus (Prokaryotes > Bacteria > Alphaproteobacteria > Gluconobacter)
Genes are placed on KEGG's reference pathway by orthology. The organism may not use every step.

[Genes]
* FXF46_08025: flagellar hook-basal body complex protein FliE [K02408]
* fliF (FXF46_01755): flagellar M-ring protein FliF [K02409]
* fliG (FXF46_01750): flagellar motor switch protein FliG [K02410]
* fliI (FXF46_08835): flagellar protein export ATPase FliI [K02412; EC 7.4.2.8]
* FXF46_08840: flagellar export protein FliJ [K02413]
* FXF46_03795: flagellar basal body protein FliL [K02415]
* fliM (FXF46_03790): flagellar motor switch protein FliM [K02416]
* fliN (FXF46_01740): flagellar motor switch protein FliN [K02417]
* FXF46_08040: hypothetical protein [K02418]
* fliP (FXF46_08045): flagellar type III secretion system pore protein FliP [K02419]
* FXF46_08020: flagellar biosynthetic protein FliQ [K02420]
* FXF46_08015: flagellar biosynthetic protein FliR [K02421]
* flhA (FXF46_01735): flagellar biosynthesis protein FlhA [K02400]
* FXF46_08010: EscU/YscU/HrcU family type III secretion system export apparatus switch protein [K02401]
* flgA (FXF46_05155): flagellar basal body P-ring formation protein FlgA [K02386]
* FXF46_08035: flagellar biosynthesis protein FlgB [K02387]
* flgC (FXF46_08030): flagellar basal body rod protein FlgC [K02388]
* FXF46_01760: flagellar biosynthesis protein FlgD [K02389]
* flgE (FXF46_05495): flagellar hook protein FlgE [K02390]
* flgF (FXF46_05165): flagellar basal-body rod protein FlgF [K02391]
* flgG (FXF46_05160): flagellar basal-body rod protein FlgG [K02392]
* FXF46_06815: flagellar basal body L-ring protein FlgH [K02393]
* FXF46_07455: flagellar basal body P-ring protein FlgI [K02394]
* FXF46_07450: chemotaxis protein chel [K02395]
* flgK (FXF46_05490): flagellar hook-associated protein FlgK [K02396]
* FXF46_05485: flagellin [K02397]
* FXF46_04275: flagellin
* rpoD (FXF46_01170): RNA polymerase sigma factor RpoD [K03086]
* rpoN (FXF46_09415): RNA polymerase factor sigma-54 [K03092]

Name of this pathway: Flagellar assembly - Gluconobacter thailandicus
KEGG pathway gti02040
Class: Cellular Processes > Cell motility
